Gut microbiome atlas model msp_0885: Fructose and mannose metabolism
Organism: unclassified Roseburia (metagenomic species pangenome msp_0885)
7 reactions.
The model file names no subsystems; reactions are grouped by the subsystem or pathway that their identifiers have in BiGG, VMH, KEGG or MetaCyc, so a group may be only a fragment of its pathway.

reaction | equation | compartment | EC | gene rule | PMID
rxn01329: D-Mannose 6-phosphate 1,6-phosphomutase | D-mannose-6-phosphate ⇌ D-Mannose1-phosphate | cytosol | 5.4.2.8 | - | -
rxn00641: GTP:alpha-D-mannose-1-phosphate guanylyltransferase | GTP + D-Mannose1-phosphate ⇌ PPi + GDP-mannose | cytosol | 2.7.7.13 | - | -
rxn01492: ATP:D-fructose-1-phosphate 6-phosphotransferase | ATP + D-fructose-1-phosphate → ADP + D-fructose-1,6-bisphosphate | cytosol | 2.7.1.56 | - | -
rxn01870: D-Fructose 1-phosphate D-glyceraldehyde-3-phosphate-lyase | D-fructose-1-phosphate → Glycerone-phosphate + D-Glyceraldehyde | cytosol | 4.1.2.13 | - | -
rxn02438: GDP-6-deoxy-D-mannose:NAD+ 4-oxidoreductase | NADH + H+ + GDP-4-dehydro-D-rhamnose → NAD + GDP-D-rhamnose | cytosol | 1.1.1.187, 1.1.1.281 | - | -
rxn02440: GDP-6-deoxy-D-mannose:NADP+ 4-oxidoreductase | NADP + GDP-D-rhamnose ⇌ NADPH + H+ + GDP-4-dehydro-D-rhamnose | cytosol | 1.1.1.187, 1.1.1.281 | - | -
rxn03962: GDP-L-fucose:NADP+ 4-oxidoreductase (3,5-epimerizing) | NADPH + H+ + GDP-4-dehydro-D-rhamnose → NADP + GDP-L-fucose | cytosol | 1.1.1.271 | - | -